A KEGG organism pathway
Organism: Methanosarcina barkeri MS (Prokaryotes > Archaea > Methanobacteriota > Methanosarcina)
Projected from a reference pathway through KEGG orthologs, so not all of it need apply to this organism.

## Genes
  MSBRM_2911: exosome complex RNA-binding protein Csl4 [K07573]
  MSBRM_2035: putative exosome complex RNA-binding protein 1 [K03679]
  MSBRM_2033: putative exosome complex exonuclease 2 [K12589]
  MSBRM_2034: Exosome complex exonuclease 1 [K11600]
  MSBRM_2118: Enolase [K01689; EC 4.2.1.11]
  MSBRM_2641: 3'-to-5' exoribonuclease RNase R [K12573; EC 3.1.13.1]
  MSBRM_2813: Cold-shock DEAD-box protein A [K05592; EC 5.6.2.7]
  MSBRM_3391: ATP-dependent DNA helicase RecQ [K03654; EC 5.6.2.4]
  MSBRM_0486: Putative Zn-dependent hydrolase in polyisoprenoid biosynthetic cluster [K12574; EC 3.1.-.-]
  MSBRM_1202: Chaperone protein DnaK [K04043]
  MSBRM_2156: Chaperone protein DnaK [K04043]
  MSBRM_2157: Chaperone protein DnaK [K04043]
  MSBRM_0531: Heat shock protein 60 family chaperone GroEL [K04077; EC 5.6.1.7]
  MSBRM_2162: Heat shock protein 60 family chaperone GroEL [K04077; EC 5.6.1.7]
  MSBRM_3340: Heat shock protein 60 family chaperone GroEL [K04077; EC 5.6.1.7]
  MSBRM_3445: Heat shock protein 60 family chaperone GroEL [K04077; EC 5.6.1.7]
  MSBRM_3457: Polyphosphate kinase [K00937; EC 2.7.4.1]

This pathway is RNA degradation - Methanosarcina barkeri MS.
KEGG pathway mby03018
Class: Genetic Information Processing > Folding, sorting and degradation
